A KEGG organism pathway
Organism: Vulpes lagopus (Arctic fox) (Eukaryotes > Animals > Mammals > Carnivora)
Genes are placed on KEGG's reference pathway by orthology. The organism may not use every step.

Genes
* ATP4A (121479246): potassium-transporting ATPase alpha chain 1 [K01542; EC 7.2.2.19]
* ATP4B (121477139): potassium-transporting ATPase subunit beta [K01543; EC 7.2.2.19]
* ATP6V1A (121484682): V-type proton ATPase catalytic subunit A [K02145; EC 7.1.2.2]
* ATP6V0D2 (121499105): V-type proton ATPase subunit d 2 [K02146]
* ATP6V0D1 (121500228): V-type proton ATPase subunit d 1 [K02146]
* ATP6V1B1 (121491152): V-type proton ATPase subunit B, kidney isoform [K02147]
* ATP6V1B2 (121497830): V-type proton ATPase subunit B, brain isoform [K02147]
* ATP6V1C2 (121490915): V-type proton ATPase subunit C 2 isoform X1 [K02148]
* ATP6V1C1 (121498989): V-type proton ATPase subunit C 1 [K02148]
* ATP6V1D (121492768): V-type proton ATPase subunit D [K02149]
* ATP6V1E1 (121480260): V-type proton ATPase subunit E 1 isoform X1 [K02150]
* ATP6V1E2 (121490545): V-type proton ATPase subunit E 2 [K02150]
* 121500085: V-type proton ATPase subunit E 1-like isoform X1 [K02150]
* ATP6V1F (121474860): V-type proton ATPase subunit F [K02151]
* ATP6V1G2 (121471863): V-type proton ATPase subunit G 2 isoform X1 [K02152]
* 121494167: V-type proton ATPase subunit G 1-like [K02152]
* ATP6V1G1 (121495796): V-type proton ATPase subunit G 1 [K02152]
* ATP6V1G3 (121500760): V-type proton ATPase subunit G 3 isoform X1 [K02152]
* 121479374: V-type proton ATPase subunit e 2-like [K02153]
* 121481652: V-type proton ATPase subunit e 1-like [K02153]
* ATP6V0E1 (121487914): V-type proton ATPase subunit e 1 [K02153]
* ATP6V0E2 (121489377): V-type proton ATPase subunit e 2 [K02153]
* 121492519: V-type proton ATPase subunit e 1-like [K02153]
* ATP6V0A1 (121472873): V-type proton ATPase 116 kDa subunit a1 isoform X1 [K02154]
* ATP6V0A2 (121475681): V-type proton ATPase 116 kDa subunit a2 [K02154]
* ATP6V0A4 (121489301): V-type proton ATPase 116 kDa subunit a [K02154]
* TCIRG1 (121501494): V-type proton ATPase 116 kDa subunit a3 [K02154]
* ATP6V0C (121488304): V-type proton ATPase 16 kDa proteolipid subunit [K02155]
* SLC4A1 (121474001): band 3 anion transport protein [K06573]
* SLC12A7 (121477375): solute carrier family 12 (potassium/chloride transporter), member 7 [K13627]
* CA2 (121499147): carbonic anhydrase 2 [K18245; EC 4.2.1.1]

Name of this pathway: Collecting duct acid secretion - Vulpes lagopus (Arctic fox)
KEGG pathway vlg04966
Class: Organismal Systems > Excretory system
